XMP biosynthesis via de novo pathway in Ferrovum myxofaciens

Class: Purine metabolism. Proteins placed by automatic annotation (unreviewed entries).

Sub-pathway: XMP from IMP
Step 1 of 1: IMP dehydrogenase (EC 1.1.1.205). Genes: guaB (FEMY_18690, A0A149VXG8)
  IMP + NAD(+) + H2O = XMP + NADH + H(+) [RHEA:11708]
